Lipid IV(A) biosynthesis in Acinetobacter populi

Class: Glycolipid biosynthesis. Proteins placed by automatic annotation (unreviewed entries).

Sub-pathway: lipid IV(A) from (3R)-3-hydroxytetradecanoyl-[acyl-carrier-protein] and UDP-N-acetyl-alpha-D-glucosamine
Step 1 of 6: acyl-[acyl-carrier-protein]--UDP-N-acetylglucosamine O-acyltransferase (EC 2.3.1.129). Genes: lpxA (CAP51_15025, A0A1Z9YV82)
  a (3R)-hydroxyacyl-[ACP] + UDP-N-acetyl-alpha-D-glucosamine = a UDP-3-O-[(3R)-3-hydroxyacyl]-N-acetyl-alpha-D-glucosamine + holo-[ACP] [RHEA:67812]
Step 2 of 6: UDP-3-O-acyl-N-acetylglucosamine deacetylase (EC 3.5.1.108). Genes: lpxC (CAP51_08855, A0A1Z9Z057)
  a UDP-3-O-[(3R)-3-hydroxyacyl]-N-acetyl-alpha-D-glucosamine + H2O = a UDP-3-O-[(3R)-3-hydroxyacyl]-alpha-D-glucosamine + acetate [RHEA:67816]
Step 4 of 6: UDP-2,3-diacylglucosamine diphosphatase (EC 3.6.1.54). Genes: lpxH (CAP51_00560, A0A1Z9Z130)
  UDP-2-N,3-O-bis[(3R)-3-hydroxytetradecanoyl]-alpha-D-glucosamine + H2O = 2-N,3-O-bis[(3R)-3-hydroxytetradecanoyl]-alpha-D-glucosaminyl 1-phosphate + UMP + 2 H(+) [RHEA:25213]
Step 6 of 6: tetraacyldisaccharide 4'-kinase (EC 2.7.1.130). Genes: lpxK (CAP51_09550, A0A1Z9YXJ8)
  a lipid A disaccharide + ATP = a lipid IVA + ADP + H(+) [RHEA:67840]
